MapMan bin: Cell cycle organisation > mitosis and meiosis > sister chromatid separation > cohesin dissociation
Species: Miscanthus sinensis
Database: MapMan bin assignment (PLAZA 5.0)
Identifier: 13.3.4.4
Parent bin: Cell cycle organisation > mitosis and meiosis > sister chromatid separation
Child terms with annotated genes: Cell cycle organisation > mitosis and meiosis > sister chromatid separation > cohesin dissociation > centromeric cohesion protection factor (SGO) (5); Cell cycle organisation > mitosis and meiosis > sister chromatid separation > cohesin dissociation > separase (ESP1) (4)

Cell cycle organisation > mitosis and meiosis > sister chromatid separation > cohesin dissociation > centromeric cohesion protection factor (SGO) (5):
- Misin04G082400
- Misin02G201500
- Misin01G209100
- MisinT569600
- Misin03G086200

Cell cycle organisation > mitosis and meiosis > sister chromatid separation > cohesin dissociation > separase (ESP1) (4):
Misin07G095400 Misin07G505900 Misin08G076500 Misin08G295500
